Mouse-GEM: Aminoacyl-tRNA biosynthesis
Organism: Mus musculus
21 reactions and 21 genes.

1. L-Tyrosine:tRNA(Tyr) ligase (AMP-forming) (MAR05130), EC 6.1.1.1
   ATP + tRNA(tyr) + tyrosine → AMP + L-tyrosyl-tRNA(tyr) + PPi  (cytosol)
   Genes: Yars1

2. L-Alanine:tRNA(Ala) ligase (AMP-forming) (MAR05131), EC 6.1.1.7
   alanine + ATP + tRNA(ala) → AMP + L-alanyl-tRNA(ala) + PPi  (cytosol)
   Genes: Aars1

3. L-Arginine:tRNA(Arg) ligase (AMP-forming) (MAR05132), EC 6.1.1.19
   arginine + ATP + tRNA(arg) → AMP + L-arginyl-tRNA(arg) + PPi  (cytosol)
   Genes: Rars1

4. L-Asparagine:tRNA(Asn) ligase (AMP-forming) (MAR05133), EC 6.1.1.22
   asparagine + ATP + tRNA(asn) → AMP + L-asparaginyl-tRNA(asn) + PPi  (cytosol)
   Genes: Nars1

5. L-Aspartate:tRNA(Asp) ligase (AMP-forming) (MAR05134), EC 6.1.1.12
   aspartate + ATP + tRNA(asp) → AMP + L-aspartyl-tRNA(asp) + PPi  (cytosol)
   Genes: Dars1

6. L-Cysteine:tRNA(Cys) ligase (AMP-forming) (MAR05135), EC 6.1.1.16
   ATP + cysteine + tRNA(cys) → AMP + L-cysteinyl-tRNA(cys) + PPi  (cytosol)
   Genes: Cars1

7. L-Glutamine:tRNA(Gln) ligase (AMP-forming) (MAR05136), EC 6.1.1.18
   ATP + glutamine + tRNA(gln) → AMP + L-glutaminyl-tRNA(gln) + PPi  (cytosol)
   Genes: Qars1

8. L-glutamate:tRNA(Glu) ligase (AMP-forming) (MAR05137), EC 6.1.1.17
   ATP + glutamate + tRNA(glu) → AMP + L-glutamyl-tRNA(glu) + PPi  (cytosol)
   Genes: Eprs1

9. glycine:tRNA(Gly) ligase (AMP-forming) (MAR05138), EC 6.1.1.14
   ATP + glycine + tRNA(gly) → AMP + glycyl-tRNA(gly) + PPi  (cytosol)
   Genes: Gars1 [Gars]

10. L-Histidine:tRNA(His) ligase (AMP-forming) (MAR05139), EC 6.1.1.21
   ATP + histidine + tRNA(his) → AMP + L-histidyl-tRNA(his) + PPi  (cytosol)
   Genes: Hars1

11. L-Isoleucine:tRNA(Ile) ligase (AMP-forming) (MAR05140), EC 6.1.1.5
   ATP + isoleucine + tRNA(ile) → AMP + L-isoleucyl-tRNA(ile) + PPi  (cytosol)
   Genes: Iars1

12. L-Leucine:tRNA(Leu) ligase (AMP-forming) (MAR05141), EC 6.1.1.4
   ATP + leucine + tRNA(leu) → AMP + L-leucyl-tRNA(leu) + PPi  (cytosol)
   Genes: Lars1

13. L-lysine:tRNALys ligase (AMP-forming) (MAR05142), EC 6.1.1.6
   ATP + lysine + tRNA(lys) → AMP + L-lysyl-tRNA(lys) + PPi  (cytosol)
   Genes: Kars1

14. L-Methionine:tRNAMet ligase (AMP-forming) (MAR05143), EC 6.1.1.10
   ATP + methionine + tRNA(met) → AMP + L-methionyl-tRNA(met) + PPi  (cytosol)
   Genes: Mars1

15. 10-Formyltetrahydrofolate:L-methionyl-tRNA N-formyltransferase (MAR05144), EC 2.1.2.9
   10-formyl-THF + L-methionyl-tRNA(met) → N-formylmethionyl-tRNA + THF  (cytosol)
   Genes: Mtfmt

16. L-Phenylalanine:tRNA(Ala) ligase (AMP-forming) (MAR05145), EC 6.1.1.20
   ATP + phenylalanine + tRNA(phe) → AMP + L-phenylalanyl-tRNA(phe) + PPi  (cytosol)
   Genes: Farsb and Farsa

17. L-proline:tRNA(Pro) ligase (AMP-forming) (MAR05146), EC 6.1.1.15
   ATP + proline + tRNA(pro) → AMP + L-prolyl-tRNA(pro) + PPi  (cytosol)
   Genes: Eprs1

18. L-Serine:tRNA(Ser) ligase (AMP-forming) (MAR05147), EC 6.1.1.11
   ATP + serine + tRNA(ser) → AMP + L-seryl-tRNA(ser) + PPi  (cytosol)
   Genes: Sars1

19. L-Threonine:tRNA(Thr) ligase (AMP-forming) (MAR05148), EC 6.1.1.3
   ATP + threonine + tRNA(thr) → AMP + L-threonyl-tRNA(thr) + PPi  (cytosol)
   Genes: Tars1

20. L-Tryptophan -tRNA(Trp) ligase (AMP-forming) (MAR05149), EC 6.1.1.2
   ATP + tRNA(trp) + tryptophan → AMP + L-tryptophanyl-tRNA(trp) + PPi  (cytosol)
   Genes: Wars1

21. L-Valine:tRNAVal ligase (AMP-forming) (MAR05150), EC 6.1.1.9
   ATP + tRNA(val) + valine → AMP + L-valyl-tRNA(val) + PPi  (cytosol)
   Genes: Vars1

Genes: Yars1, Aars1, Rars1, Nars1, Dars1, Cars1, Qars1, Eprs1, Gars1, Hars1, Iars1, Lars1, Kars1, Mars1, Mtfmt, Farsb, Farsa, Sars1, Tars1, Wars1, Vars1